MapMan bin: Photosynthesis > photophosphorylation > ATP synthase complex > peripheral CF1 subcomplex > subunit alpha
Species: Oryza sativa Kitaake
Database: MapMan bin assignment (PLAZA 5.0)
Identifier: 1.1.9.2.1
Parent bin: Photosynthesis > photophosphorylation > ATP synthase complex > peripheral CF1 subcomplex

Genes assigned to this bin (2):
- OsKitaake10g068300
- OsKitaake10g166948
